MapMan bin: Nucleotide metabolism > purines
Species: Ostreococcus lucimarinus
Database: MapMan bin assignment (Mercator4 X4, Ensembl Plants 39)
Identifier: 6.1
Parent bin: Nucleotide metabolism
Child terms with annotated genes: Nucleotide metabolism > purines > ribonucleotide (RN) anabolism (10); Nucleotide metabolism > purines > catabolism (1); Nucleotide metabolism > purines > phosphotransfers (5); Nucleotide metabolism > purines > salvage pathway (6)

Nucleotide metabolism > purines > ribonucleotide (RN) anabolism (10):
- OSTLU_14033 (predicted protein)
- OSTLU_19549 (hypothetical protein)
- OSTLU_19754 (predicted protein)
- OSTLU_27778 (hypothetical protein)
- OSTLU_29392 (hypothetical protein)
- OSTLU_33376 (predicted protein)
- OSTLU_39441 (predicted protein)
- OSTLU_41441 (hypothetical protein)
- OSTLU_43686 (hypothetical protein)
- OSTLU_6266 (hypothetical protein)

Nucleotide metabolism > purines > catabolism (1):
- OSTLU_1996 (hypothetical protein)

Nucleotide metabolism > purines > phosphotransfers (5):
OSTLU_12518, OSTLU_17617, OSTLU_37399, OSTLU_87896, OSTLU_88233

Nucleotide metabolism > purines > salvage pathway (6):
- IpdH (inosine 5'-phosphate dehydrogenase)
- OSTLU_5107 (hypothetical protein)
- OSTLU_26413 (hypothetical protein)
- OSTLU_50659 (predicted protein)
- OSTLU_35795 (predicted protein)
- OSTLU_35145 (predicted protein)
